EMBL GEMs Mariniphaga anaerophila DSM 26910: Pyrimidine metabolism
Organism: Mariniphaga anaerophila DSM 26910
4 reactions and 4 genes.
The model file names no subsystems; reactions are grouped by the subsystem or pathway that their identifiers have in BiGG, VMH, KEGG or MetaCyc, so a group may be only a fragment of its pathway.

- DCMP + H+ + H2O <=> DUMP + Ammonium in the cytosol. DCMP deaminase (EC 3.5.4.12), encoded by WP_073001946.1.
- Cytidine + ITP => CMP + H+ + IDP in the cytosol. ITP:cytidine 5'-phosphotransferase (EC 2.7.1.48), encoded by WP_073003198.1.
- H2O + UTP => H+ + Phosphate + UDP in the cytosol. Nucleoside-triphosphatase (UTP) (EC 3.6.1.5), encoded by WP_073001932.1.
- ITP + Uridine => H+ + IDP + UMP in the cytosol. Uridine kinase (ITP:Uridine) (EC 2.7.1.48), encoded by WP_073000170.1 or WP_073003198.1.

Genes: WP_073001946.1, WP_073003198.1, WP_073001932.1, WP_073000170.1